Organism: Actinocrinis puniceicyclus. Proteins placed by automatic annotation (unreviewed entries).

Member: 6-carboxytetrahydropterin synthase (EC 4.1.2.50). Genes: queD (KGA66_12330, A0A8J7WK91), queD (KGA66_18045, A0A8J7WRS8)
  7,8-dihydroneopterin 3'-triphosphate + H2O = 6-carboxy-5,6,7,8-tetrahydropterin + triphosphate + acetaldehyde + 2 H(+) [RHEA:27966]
Member: 7-carboxy-7-deazaguanine synthase (EC 4.3.99.3). Genes: queE (KGA66_18040, A0A8J7WM70), queE (KGA66_12335, A0A8J7WPW3)
  6-carboxy-5,6,7,8-tetrahydropterin + H(+) = 7-carboxy-7-carbaguanine + NH4(+) [RHEA:27974]
Member: 7-cyano-7-deazaguanine synthase (EC 6.3.4.20). Genes: queC (KGA66_12340, A0A8J7WQV0)
  7-carboxy-7-carbaguanine + NH4(+) + 2 ATP = 7-cyano-7-carbaguanine + 2 AMP + 2 diphosphate + 2 H(+) [RHEA:27982]

Pathway: 7-cyano-7-deazaguanine biosynthesis (purine metabolism) in Actinocrinis puniceicyclus.
